MapMan bin: Protein modification > phosphorylation > TKL protein kinase superfamily > protein kinase (LRR-IX)
Species: Lolium perenne
Database: MapMan bin assignment (PLAZA 5.0)
Identifier: 18.4.1.9
Parent bin: Protein modification > phosphorylation > TKL protein kinase superfamily

Genes assigned to this bin (3):
- V3.Lp_chr2_0G24652
- V3.Lp_chr4_0G16658
- V3.Lp_chr4_0G6816
